Target: Neil1
Organism: Rattus norvegicus (translated from human by orthology)
Identifier: A0A8I6G4B6

Regulation collected from pathway and interaction resources:
Wrn activates Neil1 [SPIKE, Wang; PMID 17611195, 20346739]
A0A8I6A8Z6 inhibits Neil1 [SIGNOR; PMID 27924031]
Ercc6 activates Neil1 [SIGNOR, Wang; PMID 19179336]
Huwe1 (E3 ubiquitin-protein ligase HUWE1) inhibits Neil1 [SIGNOR; PMID 27924031]
Mapk8 activates Neil1 [PhosphoSite, REACH, RLIMS-P, SIGNOR, Sparser; PMID 27518429]
Pcna (DNA sliding clamp PCNA) activates Neil1 [SPIKE, Wang; PMID 18032376]
Jun (Transcription factor Jun) induces transcription of Neil1 [TRRUST, DoRothEA confidence D; PMID 16118226]
Binding partners, no direction known: Fen1 [SPIKE; PMID 18662981]; Lig3 [HINT, Lit-BM-17, SPIKE; PMID 15260972, 33961781, 16189514]; Polb [SPIKE; PMID 15260972]; Xrcc1 [HINT, HPRD, SPIKE; PMID 15260972, 33961781, 16713569]